Organism: Mus musculus
Source: Rat Genome Database disease ontology annotations
Evidence codes: ISO sequence orthology

Genes annotated directly (1):
- Scn1b (sodium channel, voltage-gated, type I, beta): ISO from OMIM; ISO from ClinVar PMID:17020904

Disease: familial atrial fibrillation 13
A familial atrial fibrillation that has material basis in heterozygous mutation in the SCN1B gene on chromosome 19q13.11.
Identifier: DOID:0061381
Synonyms: ATFB13
Parent terms: is a familial atrial fibrillation; is a autosomal dominant disease
